1206720.4 (emmamglass/ProbioticsAndWomensHealth): Propanoate metabolism
Organism: Nocardia aobensis NBRC 100429
8 reactions and 13 genes.
The model file names no subsystems; reactions are grouped by the subsystem or pathway that their identifiers have in BiGG, VMH, KEGG or MetaCyc, so a group may be only a fragment of its pathway.
The model names genes by KEGG entries, such as nno:NONO_c17190. These are probably homologs, not this organism's own genes.

- Propionate + ATP -> Propionyladenylate + PPi in the cytosol. ATP:propanoate adenyltransferase (EC 6.2.1.1, 6.2.1.17), encoded by nno:NONO_c17190 or nno:NONO_c07290 or lok:Loa_02491 or rch:RUM_09930 or nno:NONO_c03820.
- CoA + Propionyladenylate <-> AMP + H+ + Propionyl-CoA in the cytosol. Propionyladenylate:Coa Propionyltransferase (EC 6.2.1.1, 6.2.1.17), encoded by nno:NONO_c17190 or nno:NONO_c07290 or lok:Loa_02491 or rch:RUM_09930 or nno:NONO_c03820.
- Propionate + ATP + CoA <-> ADP + Phosphate + Propionyl-CoA in the cytosol. Propanoate:CoA ligase (ADP-forming) (EC 6.2.1.13), encoded by mcb:Mycch_5458 or rci:RCIX1774.
- Phosphate + Propionyl-CoA <-> Propionyl phosphate + CoA in the cytosol. PTAALT-RXN (EC 2.3.1.-, 2.3.1.222, 2.3.1.8), encoded by nno:NONO_c72130.
- ATP + Propionate <-> ADP + Propionyl phosphate in the cytosol. ATP:propanoate phosphotransferase (EC 2.7.2.1, 2.7.2.15), encoded by nno:NONO_c72120.
- Methylisocitrate <-> Pyruvate + Succinate in the cytosol. (2S,3R)-3-Hydroxybutane-1,2,3-tricarboxylate pyruvate-lyase (EC 4.1.3.30), encoded by nno:NONO_c62600 or brv:CFK39_13955.
- Malonyl-CoA + Pyruvate <-> Acetyl-CoA + Oxaloacetate in the cytosol. Malonyl-Coa:Pyruvate Carboxytransferase (EC 2.1.3.1), encoded by mye:AB431_25530.
- 2-Methylcitrate <-> cis-2-Methylaconitate + H2O in the cytosol. 2-Hydroxybutane-1,2,3-tricarboxylate hydro-lyase (EC 4.2.1.79), encoded by ntp:CRH09_34520.

Genes: nno:NONO_c17190, nno:NONO_c07290, lok:Loa_02491, rch:RUM_09930, nno:NONO_c03820, mye:AB431_25530, mcb:Mycch_5458, rci:RCIX1774, nno:NONO_c72130, nno:NONO_c62600, brv:CFK39_13955, ntp:CRH09_34520, nno:NONO_c72120